Tetrahydrofolate biosynthesis in Aquimarina aggregata

Class: Cofactor biosynthesis. Proteins placed by automatic annotation (unreviewed entries).

Sub-pathway: 2-amino-4-hydroxy-6-hydroxymethyl-7,8-dihydropteridine diphosphate from 7,8-dihydroneopterin triphosphate
Step 3 of 4: dihydroneopterin aldolase (EC 4.1.2.25). Genes: AWE51_07815 (A0A162CMW0)
  7,8-dihydroneopterin = 6-hydroxymethyl-7,8-dihydropterin + glycolaldehyde [RHEA:10540]

Sub-pathway: 7,8-dihydrofolate from 2-amino-4-hydroxy-6-hydroxymethyl-7,8-dihydropteridine diphosphate and 4-aminobenzoate
Step 1 of 2: dihydropteroate synthase (EC 2.5.1.15). Genes: AWE51_06970 (A0A163ANU4)
  (7,8-dihydropterin-6-yl)methyl diphosphate + 4-aminobenzoate = 7,8-dihydropteroate + diphosphate [RHEA:19949]

Not placed at a step:
Other members. Genes: AWE51_11355 (A0A162YI61), AWE51_11745 (A0A162Z0N5)
